Protein modification > phosphorylation > protein aspartate phosphatase superfamily > phosphatase (EYA)
Eucalyptus grandis, MapMan bin assignment (PLAZA 5.0)

Identifier: 18.4.26.2
Parent bin: Protein modification > phosphorylation > protein aspartate phosphatase superfamily

Genes assigned to this bin (1):
- LOC104443563 (eyes absent homolog)
